Sulfur metabolism - Corynebacterium testudinoris
KEGG pathway cted00920
Organism: Corynebacterium testudinoris (Prokaryotes > Bacteria > Actinomycetota > Corynebacterium)
Derived from the reference map by orthology, which does not show that the pathway is active here.
Class: Metabolism > Energy metabolism

Sulfur is an essential element for life and the metabolism of organic sulfur compounds plays an important role in the global sulfur cycle. Sulfur occurs in various oxidation states ranging from +6 in sulfate to -2 in sulfide (H2S). Sulfate reduction can occur in both an energy consuming assimilatory pathway and an energy producing dissimilatory pathway. The assimilatory pathway, which is found in a wide range of organisms, produces reduced sulfur compounds for the biosynthesis of S-containing amino acids and does not lead to direct excretion of sulfide. In the dissimilatory pathway, which is restricted to obligatory anaerobic bacterial and archaeal lineages, sulfate (or sulfur) is the terminal electron acceptor of the respiratory chain producing large quantities of inorganic sulfide. Both pathways start from the activation of sulfate by reaction with ATP to form adenylyl sulfate (APS). In the assimilatory pathway APS is converted to 3'-phosphoadenylyl sulfate (PAPS) and then reduced to sulfite, and sulfite is further reduced to sulfide by the assimilatory sulfite reductase. In the dissimilatory pathway APS is directly reduced to sulfite, and sulfite is further reduced to sulfide by the dissimilatory sulfite reductase. The capacity for oxidation of sulfur is quite widespread among bacteria and archaea, comprising phototrophs and chemolithoautotrophs. The SOX (sulfur-oxidation) system is a well-known sulfur oxidation pathway and is found in both photosynthetic and non-photosynthetic sulfur-oxidizing bacteria. Green sulfur bacteria and purple sulfur bacteria carry out anoxygenic photosynthesis with reduced sulfur compounds such as sulfide and elemental sulfur, as well as thiosulfate (in some species with the SOX system), as the electron donor for photoautotrophic growth. In some chemolithoautotrophic sulfur oxidizers (such as Thiobacillus denitrificans), it has been suggested that dissimilatory sulfur reduction enzymes operate in the reverse direction, forming a sulfur oxidation pathway from sulfite to APS and then to sulfate.

Cysteine biosynthesis, serine => cysteine (module M00021, complete in this genome):
(1) L-Serine => O-Acetyl-L-serine. L-Serine + Acetyl-CoA <=> O-Acetyl-L-serine + CoA (R00586, EC 2.3.1.30). Catalysed by serine O-acetyltransferase: cysE (CTEST_11065).
(2) O-Acetyl-L-serine + Hydrogen sulfide => L-Cysteine. O-Acetyl-L-serine + Hydrogen sulfide <=> L-Cysteine + Acetate (R00897, EC 2.5.1.47). Catalysed by cysteine synthase: cysK (CTEST_11060).

Assimilatory sulfate reduction, sulfate => H2S (module M00176, partly present):
(1) Sulfate <=> Adenylyl sulfate. ATP + Sulfate <=> Diphosphate + Adenylyl sulfate (R00529, EC 2.7.7.4). Catalysed by sulfate adenylyltransferase subunit 1: CTEST_12155; sulfate adenylyltransferase subunit 2: mmcV (CTEST_12160).
(2) Adenylyl sulfate => 3'-Phosphoadenylyl sulfate. Reaction R00509. No gene is listed for this step.
(3) 3'-Phosphoadenylyl sulfate => Sulfite. Thioredoxin + 3'-Phosphoadenylyl sulfate <=> Thioredoxin disulfide + Sulfite + Adenosine 3',5'-bisphosphate (R02021, EC 1.8.4.8). Catalysed by phosphoadenosine phosphosulfate reductase: cysH (CTEST_12165).
(4) Sulfite <=> Hydrogen sulfide. Hydrogen sulfide + 6 Oxidized ferredoxin + 3 H2O <=> Sulfite + 6 Reduced ferredoxin + 6 H+ (R00859, EC 1.8.7.1). Catalysed by sulfite reductase (ferredoxin): sir2 (CTEST_12175).

Further reactions:
  3'-Phosphoadenylyl sulfate => Adenylyl sulfate. 3'-Phosphoadenylyl sulfate + H2O <=> Adenylyl sulfate + Orthophosphate (R00508, EC 3.1.3.7). Catalysed by 3'(2'), 5'-bisphosphate nucleotidase: cysQ (CTEST_03615); bifunctional oligoribonuclease and PAP phosphatase NrnA: CTEST_08055.
  O-Succinyl-L-homoserine + Hydrogen sulfide => Succinate + L-Homocysteine. O-Succinyl-L-homoserine + Hydrogen sulfide <=> L-Homocysteine + Succinate (R01288, EC 2.5.1.48). Catalysed by cystathionine gamma-synthase: metB (CTEST_10395).
  Thiosulfate => Sulfite. Thiosulfate + Cyanide ion <=> Sulfite + Thiocyanate (R01931, EC 2.8.1.1). Catalysed by thiosulfate/3-mercaptopyruvate sulfurtransferase: thtR (CTEST_02815), CTEST_06290, CTEST_11990.
  L-Homoserine => O-Succinyl-L-homoserine. Succinyl-CoA + L-Homoserine <=> CoA + O-Succinyl-L-homoserine (R01777, EC 2.3.1.46). Catalysed by homoserine O-acetyltransferase/O-succinyltransferase: metX (CTEST_02645).
  Alkanesulfonate => Sulfite. Alkanesulfonate + Reduced FMN + Oxygen <=> Aldehyde + FMN + Sulfite + H2O (R07210, EC 1.14.14.5). Catalysed by FMN reductase: CTEST_07360.
  Methanesulfonic acid => Sulfite. Methanesulfonic acid + Reduced FMN + Oxygen <=> FMN + Sulfite + H2O + Formaldehyde (R10206, EC 1.14.14.34, 1.14.14.5). Catalysed by FMN reductase: CTEST_07360.

Modules complete in this genome:
  Cysteine biosynthesis, serine => cysteine (M00021)
